Pathway: Citrate cycle (TCA cycle) - Temperatibacter marinus
KEGG pathway tmk00020
Organism: Temperatibacter marinus (Prokaryotes > Bacteria > Alphaproteobacteria > Temperatibacter)
Derived from the reference map by orthology, which does not show that the pathway is active here.
Class: Metabolism > Carbohydrate metabolism

The citrate cycle (TCA cycle, Krebs cycle) is an important aerobic pathway for the final steps of the oxidation of carbohydrates and fatty acids. The cycle starts with acetyl-CoA, the activated form of acetate, derived from glycolysis and pyruvate oxidation for carbohydrates and from beta oxidation of fatty acids. The two-carbon acetyl group in acetyl-CoA is transferred to the four-carbon compound of oxaloacetate to form the six-carbon compound of citrate. In a series of reactions two carbons in citrate are oxidized to CO2 and the reaction pathway supplies NADH for use in the oxidative phosphorylation and other metabolic processes. The pathway also supplies important precursor metabolites including 2-oxoglutarate. At the end of the cycle the remaining four-carbon part is transformed back to oxaloacetate. According to the genome sequence data, many organisms seem to lack genes for the full cycle, but contain genes for specific segments.

[Citrate cycle (TCA cycle, Krebs cycle) (module M00009, complete in this genome)]
(1) Acetyl-CoA + Oxaloacetate <=> Citrate. Citrate + CoA <=> Acetyl-CoA + H2O + Oxaloacetate (R00351, EC 2.3.3.1). Catalysed by citrate synthase: QGN29_12535.
(2) Citrate <=> Isocitrate. Citrate <=> cis-Aconitate + H2O (R01325, EC 4.2.1.3). Catalysed by aconitate hydratase 2 / 2-methylisocitrate dehydratase: QGN29_04505. Then: Isocitrate <=> cis-Aconitate + H2O (R01900, EC 4.2.1.3). Catalysed by aconitate hydratase 2 / 2-methylisocitrate dehydratase: QGN29_04505. Alternatively: Citrate <=> Isocitrate (R01324, EC 4.2.1.3). Catalysed by aconitate hydratase 2 / 2-methylisocitrate dehydratase: QGN29_04505.
(3) Isocitrate => 2-Oxoglutarate. Isocitrate + NADP+ <=> Oxalosuccinate + NADPH + H+ (R01899, EC 1.1.1.42). Catalysed by isocitrate dehydrogenase: QGN29_11395. Then: Oxalosuccinate <=> 2-Oxoglutarate + CO2 (R00268, EC 1.1.1.42). Catalysed by isocitrate dehydrogenase: QGN29_11395. Alternatively: Isocitrate + NADP+ <=> 2-Oxoglutarate + CO2 + NADPH + H+ (R00267, EC 1.1.1.42). Catalysed by isocitrate dehydrogenase: QGN29_11395.
(4) 2-Oxoglutarate + Enzyme N6-(lipoyl)lysine => [Dihydrolipoyllysine-residue succinyltransferase] S-succinyldihydrolipoyllysine. 2-Oxoglutarate + Thiamin diphosphate <=> 3-Carboxy-1-hydroxypropyl-ThPP + CO2 (R00621, EC 1.2.4.2). Catalysed by 2-oxoglutarate dehydrogenase E1 component: QGN29_08725. Then: 3-Carboxy-1-hydroxypropyl-ThPP + Enzyme N6-(lipoyl)lysine <=> [Dihydrolipoyllysine-residue succinyltransferase] S-succinyldihydrolipoyllysine + Thiamin diphosphate (R03316, EC 1.2.4.2). Catalysed by 2-oxoglutarate dehydrogenase E1 component: QGN29_08725. Alternatively: 2-Oxoglutarate + Enzyme N6-(lipoyl)lysine <=> [Dihydrolipoyllysine-residue succinyltransferase] S-succinyldihydrolipoyllysine + CO2 (R01700, EC 1.2.4.2). Catalysed by 2-oxoglutarate dehydrogenase E1 component: QGN29_08725.
(5) [Dihydrolipoyllysine-residue succinyltransferase] S-succinyldihydrolipoyllysine <=> Succinyl-CoA + Enzyme N6-(dihydrolipoyl)lysine. Succinyl-CoA + Enzyme N6-(dihydrolipoyl)lysine <=> CoA + [Dihydrolipoyllysine-residue succinyltransferase] S-succinyldihydrolipoyllysine (R02570, EC 2.3.1.61). Catalysed by 2-oxoglutarate dehydrogenase E2 component (dihydrolipoamide succinyltransferase): odhB (QGN29_08730).
(6) Enzyme N6-(dihydrolipoyl)lysine <=> Enzyme N6-(lipoyl)lysine. Enzyme N6-(dihydrolipoyl)lysine + NAD+ <=> Enzyme N6-(lipoyl)lysine + NADH + H+ (R07618, EC 1.8.1.4). Catalysed by dihydrolipoyl dehydrogenase: lpdA (QGN29_08735), lpdA (QGN29_12310).
  Alternative to steps 4-5: 2-Oxoglutarate <=> Succinyl-CoA. 2 Reduced ferredoxin + Succinyl-CoA + CO2 + 2 H+ <=> 2 Oxidized ferredoxin + 2-Oxoglutarate + CoA (R01197, EC 1.2.7.11, 1.2.7.3). Catalysed by 2-oxoglutarate/2-oxoacid ferredoxin oxidoreductase subunit alpha: QGN29_01145, QGN29_09935; 2-oxoglutarate/2-oxoacid ferredoxin oxidoreductase subunit beta: QGN29_01140, QGN29_09940.
(7) Succinyl-CoA <=> Succinate. ATP + Succinate + CoA <=> ADP + Orthophosphate + Succinyl-CoA (R00405, EC 6.2.1.5). Catalysed by succinyl-CoA synthetase alpha subunit: sucD (QGN29_08720); succinyl-CoA synthetase beta subunit: sucC (QGN29_08715).
(8) Succinate <=> Fumarate. Quinone + Succinate <=> Hydroquinone + Fumarate (R02164, EC 1.3.5.1). Catalysed by succinate dehydrogenase flavoprotein subunit: QGN29_01130, sdhA (QGN29_08055); succinate dehydrogenase iron-sulfur subunit: QGN29_08060; succinate dehydrogenase cytochrome b subunit: sdhC (QGN29_08045); succinate dehydrogenase membrane anchor subunit: sdhD (QGN29_08050); succinate dehydrogenase iron-sulfur subunit: QGN29_01135.
(9) Fumarate <=> (S)-Malate. (S)-Malate <=> Fumarate + H2O (R01082, EC 4.2.1.2). Catalysed by fumarate hydratase, class I: QGN29_00455.
(10) (S)-Malate <=> Oxaloacetate. (S)-Malate + NAD+ <=> Oxaloacetate + NADH + H+ (R00342, EC 1.1.1.37). Catalysed by malate dehydrogenase: mdh (QGN29_08710).

[Pyruvate oxidation, pyruvate => acetyl-CoA (module M00307, complete in this genome)]
(1) Pyruvate + Thiamin diphosphate => 2-(alpha-Hydroxyethyl)thiamine diphosphate. Pyruvate + Thiamin diphosphate <=> 2-(alpha-Hydroxyethyl)thiamine diphosphate + CO2 (R00014, EC 1.2.4.1). Catalysed by pyruvate dehydrogenase E1 component subunit alpha: pdhA (QGN29_12330); pyruvate dehydrogenase E1 component subunit beta: QGN29_12325.
(2) 2-(alpha-Hydroxyethyl)thiamine diphosphate + Enzyme N6-(lipoyl)lysine <=> [Dihydrolipoyllysine-residue acetyltransferase] S-acetyldihydrolipoyllysine + Thiamin diphosphate (R03270, EC 1.2.4.1). Catalysed by pyruvate dehydrogenase E1 component subunit alpha: pdhA; pyruvate dehydrogenase E1 component subunit beta: QGN29_12325.
(3) [Dihydrolipoyllysine-residue acetyltransferase] S-acetyldihydrolipoyllysine <=> Acetyl-CoA + Enzyme N6-(dihydrolipoyl)lysine. Acetyl-CoA + Enzyme N6-(dihydrolipoyl)lysine <=> CoA + [Dihydrolipoyllysine-residue acetyltransferase] S-acetyldihydrolipoyllysine (R02569, EC 2.3.1.12). Catalysed by pyruvate dehydrogenase E2 component (dihydrolipoyllysine-residue acetyltransferase): QGN29_12320.
  Alternative to steps 1-3: Pyruvate => Acetyl-CoA. Pyruvate + CoA + NAD+ <=> Acetyl-CoA + CO2 + NADH + H+ (R00209, EC 1.2.1.104). Catalysed by pyruvate dehydrogenase E1 component subunit alpha: pdhA; pyruvate dehydrogenase E1 component subunit beta: QGN29_12325; dihydrolipoyl dehydrogenase: lpdA; pyruvate dehydrogenase E2 component (dihydrolipoyllysine-residue acetyltransferase): QGN29_12320. Alternatively: 2 Reduced ferredoxin + Acetyl-CoA + CO2 + 2 H+ <=> 2 Oxidized ferredoxin + Pyruvate + CoA (R01196, EC 1.2.7.11). Catalysed by 2-oxoglutarate/2-oxoacid ferredoxin oxidoreductase subunit alpha: QGN29_01145, QGN29_09935; 2-oxoglutarate/2-oxoacid ferredoxin oxidoreductase subunit beta: QGN29_01140, QGN29_09940.
(4) Enzyme N6-(dihydrolipoyl)lysine <=> Enzyme N6-(lipoyl)lysine. Reaction R07618 (lpdA), as in step 6 of module M00009.

[Further reactions]
  Oxaloacetate => Phosphoenolpyruvate. ATP + Oxaloacetate <=> ADP + Phosphoenolpyruvate + CO2 (R00341, EC 4.1.1.49). Catalysed by phosphoenolpyruvate carboxykinase (ATP): QGN29_05980.

[Compounds on the reference map, across all species]
Pyruvate; Acetyl-CoA; 2-Oxoglutarate; Oxaloacetate; Succinate; Thiamin diphosphate; Phosphoenolpyruvate; Succinyl-CoA; Fumarate; (S)-Malate; Citrate; Isocitrate; cis-Aconitate; 2-(alpha-Hydroxyethyl)thiamine diphosphate; Oxalosuccinate; 3-Carboxy-1-hydroxypropyl-ThPP; Enzyme N6-(lipoyl)lysine; Enzyme N6-(dihydrolipoyl)lysine; [Dihydrolipoyllysine-residue succinyltransferase] S-succinyldihydrolipoyllysine; [Dihydrolipoyllysine-residue acetyltransferase] S-acetyldihydrolipoyllysine

[Modules complete in this genome]
  Citrate cycle, first carbon oxidation, oxaloacetate => 2-oxoglutarate (M00010)
  Citrate cycle, second carbon oxidation, 2-oxoglutarate => oxaloacetate (M00011)
  Gluconeogenesis, oxaloacetate => fructose-6P (M00003)
  Citrate cycle (TCA cycle, Krebs cycle) (M00009)
  Pyruvate oxidation, pyruvate => acetyl-CoA (M00307)

[Related pathways]
  Glycolysis / Gluconeogenesis; Ascorbate and aldarate metabolism; Fatty acid biosynthesis; Fatty acid degradation; Oxidative phosphorylation; Arginine biosynthesis; Alanine, aspartate and glutamate metabolism; Valine, leucine and isoleucine degradation; Tyrosine metabolism; D-Amino acid metabolism; Glyoxylate and dicarboxylate metabolism
